L-arginine biosynthesis in Acanthosepion pharaonis

Class: Amino-acid biosynthesis. Proteins placed by automatic annotation (unreviewed entries).

Sub-pathway: L-arginine from L-ornithine and carbamoyl phosphate
Step 2 of 3: argininosuccinate synthase (EC 6.3.4.5). Genes: SPHA_9577 (A0A812B208)
  L-citrulline + L-aspartate + ATP = 2-(N(omega)-L-arginino)succinate + AMP + diphosphate + H(+) [RHEA:10932]
